Exchange and demand reactions in Methylobacter luteus IMV B 3098
Subsystem of EMBL GEMs Methylobacter luteus IMV B 3098, a genome-scale metabolic model of Methylobacter luteus IMV B 3098. It holds 134 reactions.

Boundary reactions, extracellular space, both ways: D-Glucose; H2O; H+; 2-Phosphoglycolate; L-Leucine; 4-Hydroxybenzaldehyde; L-Alanine; Chloride; Acetoacetate; Acetaldehyde; Acetate; Choline; Phosphate; Ammonium; L-Malate; L-Asparagine; D-Alanine; L-Arginine; Allantoin; AMP; Maltose; D Arabinose; Fe3+; L-Aspartate; Arsenite; Arsenate; Potassium; Methanol; Butyrate (n-C4:0); Benzoate; Calcium; Choline sulfate; Magnesium; Mn2+; Co2+; Zinc; Succinate; Formate; Oxalate; CO2; Cu2+; Cu+; Cyanate; O2; L-Glutamate; Decanoate (n-C10:0); Ethanolamine; Ethanol; H2; Formaldehyde; Fe2+; Enterochelin; Fe-enterobactin; Folate; Fumarate; D-Galactose; Reduced glutathione; D-Glucarate; D-Glucuronate 1-phosphate; D-Glucuronate; Beta-1,3/1,4-glucan (Barley, n=6, Glc beta1->3,4 Glc); Beta-1,3/1,4-glucan (Barley, n=4, Glc beta1->3,4 Glc); Glycerol 3-phosphate; Glycogen; Glycerol; 4-Amino-4-deoxy-L-arabinose modified core oligosaccharide lipid A (G. metallireducens, variant 1); 4-Amino-4-deoxy-L-arabinose modified core oligosaccharide lipid A (G. metallireducens, variant 2); Guanine; Carbonic acid; Hydrogen sulfide; 4-Hydroxyphenylacetate; Hypoxanthine; Hexanoate (n-C6:0); Taurine; Indole 3 acetaldehyde; L-Isoleucine; Myo-Inositol; KDO(2)-lipid IV(A); Lactose; KDO(2)-lipid (A); L-Lactate; Laminaribiose; D-Malate; Maltoheptaose; D-Mannose 1-phosphate; Two linked disacharide pentapeptide murein units (uncrosslinked, middle of chain); Two disacharide linked murein units, pentapeptide crosslinked tetrapeptide (A2pm->D-ala) (middle of chain); Three disacharide linked murein units (pentapeptide crosslinked tetrapeptide (A2pm->D-ala) tetrapeptide corsslinked tetrapeptide (A2pm->D-ala)) (middle of chain); Two disacharide linked murein units, tetrapeptide corsslinked tetrapeptide (A2pm->D-ala) (middle of chain); Three disacharide linked murein units (tetrapeptide crosslinked tetrapeptide (A2pm->D-ala) & tetrapeptide corsslinked tetrapeptide (A2pm->D-ala)) (middle of chain); Two linked disacharide pentapeptide and tetrapeptide murein units (uncrosslinked, middle of chain); Two linked disacharide tetrapeptide murein units (uncrosslinked, middle of chain); Two linked disacharide tetrapeptide and tripeptide murein units (uncrosslinked, middle of chain); Two linked disacharide pentapeptide and tripeptide murein units (uncrosslinked, middle of chain); L-Methionine; Molybdate; Nitrite; Nitrate; Nitric oxide; Oxaloacetate; Octanoate (n-C8:0); Orotate; Phenylacetaldehyde; Phenylacetic acid; Phthiocerol dimycocerosate A (Mtb); Propionate (n-C3:0); Phenylpropanoate; L-Prolinylglycine; Pyruvate; Sulfate; Urate; L-Valine; Spermidine; D-Ribose; Salmochelin-S4-Fe-III; Salmochelin-S4; D-Sorbitol; Shikimate; Sulfite; Sulfur; Toluene; Trehalose; Thiosulfate; Xylotriose; D-Xylose; Xylobiose.
Boundary reactions, cytosol, leaves the system: 2-Octaprenyl-6-hydroxyphenol; P-Cresol; 4-Hydroxy-benzyl alcohol; 5'-deoxyribose; Bis-molybdopterin guanine dinucleotide; Heme O; Lipoate (protein bound); Siroheme.